L-histidine degradation into L-glutamate in Thermohalobaculum xanthum

Class: Amino-acid degradation. Proteins placed by automatic annotation (unreviewed entries).

Sub-pathway: N-formimidoyl-L-glutamate from L-histidine
Step 1 of 3: histidine ammonia-lyase (EC 4.3.1.3). Genes: hutH (H0I76_08415, A0A8J7M7M4)
  L-histidine = trans-urocanate + NH4(+) [RHEA:21232]
Step 2 of 3: urocanate hydratase (EC 4.2.1.49). Genes: hutU (H0I76_17105, A0A8J7MAQ1)
  4-imidazolone-5-propanoate = trans-urocanate + H2O [RHEA:13101]
Step 3 of 3: imidazolonepropionase (EC 3.5.2.7). Genes: hutI (H0I76_08410, A0A8J7M6F4)
  4-imidazolone-5-propanoate + H2O = N-formimidoyl-L-glutamate [RHEA:23660]
